Organism: Pseudidiomarina tainanensis. Proteins placed by automatic annotation (unreviewed entries).

Sub-pathway: FMN from riboflavin (ATP route)
Step 1 of 1: riboflavin kinase (EC 2.7.1.26); FAD synthase (EC 2.7.7.2). Genes: SAMN04488070_1081 (A0A1I6GQK7), DET45_10859 (A0A317Q901)
  riboflavin + ATP = FMN + ADP + H(+) [RHEA:14357]
  FMN + ATP + H(+) = FAD + diphosphate [RHEA:17237]

Pathway: FMN biosynthesis (cofactor biosynthesis) in Pseudidiomarina tainanensis.
